phosphatidylcholine biosynthesis V

Organism: Rhodobacter sphaeroides 2.4.1
Source: GCF_000012905Cyc 28.1 (computationally predicted pathway/genome database)

Reactions in order:
1. S-adenosyl-L-methionine + a phosphatidylethanolamine => a phosphatidyl-N-methylethanolamine + S-adenosyl-L-homocysteine + H+ (EC 2.1.1.17; 2.1.1.17-RXN)
   enzyme: Phosphatidylethanolamine N-methyltransferase, encoded by PmtA (RSP_0721)
2. S-adenosyl-L-methionine + a phosphatidyl-N-methylethanolamine => a phosphatidyl-N-dimethylethanolamine + H+ + S-adenosyl-L-homocysteine (EC 2.1.1.71; 2.1.1.71-RXN)
   enzyme: phosphatidyl-N-methylethanolamine N-methyltransferase, encoded by PmtA (RSP_0721); evidence: computational, PMID 15189570
3. S-adenosyl-L-methionine + a phosphatidyl-N-dimethylethanolamine => a phosphatidylcholine + S-adenosyl-L-homocysteine + H+ (EC 2.1.1.71; RXN4FS-2)
   enzyme: phosphatidyl-N-dimethylethanolamine N-methyltransferase, encoded by PmtA (RSP_0721); evidence: computational, PMID 15189570

Genes (1): PmtA

Identifier: PWY-6825
Pathway class: Phosphatidylcholine Biosynthesis
Linked pathways: a phosphatidylethanolamine -> phosphatidylserine and phosphatidylethanolamine biosynthesis I
Evidence: computational
